GMP biosynthesis in Albimonas donghaensis

Class: Purine metabolism. Proteins placed by automatic annotation (unreviewed entries).

Sub-pathway: GMP from XMP (L-Gln route)
Step 1 of 1: GMP synthase (glutamine-hydrolyzing) (EC 6.3.5.2). Genes: guaA (SAMN05444336_104110, A0A1H3AA63)
  XMP + L-glutamine + ATP + H2O = GMP + L-glutamate + AMP + diphosphate + 2 H(+) [RHEA:11680]
